# Protein biosynthesis > ribosome biogenesis > large ribosomal subunit (LSU) > LSU processome > 60S ribosomal subunit cytoplasmic maturation > elongation-factor-like regulatory GTPase (Efl1)

Organism: Secale cereale
Source: MapMan bin assignment (PLAZA 5.0)

Genes assigned to this bin (5):
GWHGASIY000515, GWHGASIY000522, GWHGASIY000526, GWHGASIY028079, GWHGASIY033369

Identifier: 17.1.2.2.3.4
Parent bin: Protein biosynthesis > ribosome biogenesis > large ribosomal subunit (LSU) > LSU processome > 60S ribosomal subunit cytoplasmic maturation
